Asparagine biosynthesis

Organism: Arachis ipaensis
Source: Plant Reactome R-AIP-1119553; GO: obsolete L-asparagine biosynthetic process from oxaloacetate (GO:0019266)

Inferred computationally, by protein orthology, from the curated rice pathway; names of forms and residue numbers follow that pathway's proteins.

Parent pathway: Amino acid biosynthesis

Steps (the source gives no order):

Step 1. Conversion of L-Glu to L-Asp
Inputs: L-Glu + OA
Outputs: L-Asp + 2OG
Takes place in: plastid stroma
Catalysed by: aspartate aminotransferase, L-aspartate:2-oxoglutarate transaminase activity (EC 2.6.1.1)
Where:
  L-Glu = L-glutamate(1-)
  OA = oxaloacetate(2-)
  L-Asp = L-aspartate(1-)
  2OG = 2-oxoglutarate(2-)
  aspartate aminotransferase = any of Araip.BWI4H, Araip.S985N, Araip.A03F3, Homologues of Aminotransferase
  Homologues of Aminotransferase = any of Araip.QE51A, Araip.HIL9C, Araip.PYL7B
Follows, from another pathway: Asparaginase (in Asparagine degradation I)

Step 2. Formation of L-Asn catalyzed by asparagine synthase
Inputs: L-Gln + L-Asp + ATP + H2O
Outputs: PPi + L-Glu + L-Asn + AMP
Takes place in: cytosol
Catalysed by: asparagine synthetase, asparagine synthase (glutamine-hydrolyzing) activity (EC 6.3.5.4)
Where:
  L-Gln = L-glutamine zwitterion
  L-Asn = L-asparagine zwitterion
  asparagine synthetase = any of Homologues of asparagine synthetase, Araip.2V2W4
  Homologues of asparagine synthetase = any of Araip.R6G70, Araip.NB6VC
Follows, from another pathway: Aspartate aminotransferase (in Aspartate biosynthesis I)

Step 3. Formation of L-Asn catalyzed by aspartate-ammonia ligase
Inputs: L-Asp + NH3 + ATP
Outputs: PPi + L-Asn + AMP
Takes place in: cytosol
Catalysed by: Homologues of asparagine synthetase, aspartate-ammonia ligase activity (EC 6.3.1.1)

Participating genes (9): Araip.2V2W4, Araip.A03F3, Araip.BWI4H, Araip.HIL9C, Araip.NB6VC, Araip.PYL7B, Araip.QE51A, Araip.R6G70, Araip.S985N